Organism: Corynespora cassiicola Philippines. Proteins placed by automatic annotation (unreviewed entries).

Other members. Genes: BS50DRAFT_614296 (A0A2T2N4T6), BS50DRAFT_639778 (A0A2T2N5H9), BS50DRAFT_638905 (A0A2T2N897), BS50DRAFT_576718 (A0A2T2NFA2), BS50DRAFT_575443 (A0A2T2NK51), BS50DRAFT_676586 (A0A2T2NN78), BS50DRAFT_572689 (A0A2T2NQH1), BS50DRAFT_302663 (A0A2T2NXK9), BS50DRAFT_548294 (A0A2T2NYD4), BS50DRAFT_674783 (A0A2T2NYF2), BS50DRAFT_662423 (A0A2T2NYW2), BS50DRAFT_544452 (A0A2T2P363)

Pathway: cellulose degradation (glycan metabolism) in Corynespora cassiicola Philippines.
